Organism: Ananas comosus
Source: MapMan bin assignment (PLAZA 5.0)

Genes assigned to this bin (1):
- Aco007456

MapMan bin: Protein translocation > peroxisome > importomer translocation system > receptor export system > Pex1-Pex6 subcomplex > component Pex1
Identifier: 23.4.1.5.1.1
Parent bin: Protein translocation > peroxisome > importomer translocation system > receptor export system > Pex1-Pex6 subcomplex
